Porphyrin metabolism - Exiguobacterium alkaliphilum
KEGG pathway eap00860
Organism: Exiguobacterium alkaliphilum (Prokaryotes > Bacteria > Bacilli > Exiguobacterium)
The steps and any description are KEGG's general ones. This genome's genes are matched to them by orthology.
Class: Metabolism > Metabolism of cofactors and vitamins

[Heme biosynthesis, bacteria, glutamyl-tRNA => coproporphyrin III => heme (module M00926, complete in this genome)]
1. L-Glutamyl-tRNA(Glu) => (S)-4-Amino-5-oxopentanoate. L-Glutamyl-tRNA(Glu) + NADPH + H+ <=> (S)-4-Amino-5-oxopentanoate + tRNA(Glu) + NADP+ (R04109, EC 1.2.1.70). Catalysed by glutamyl-tRNA reductase: KB235_12245.
2. (S)-4-Amino-5-oxopentanoate => 5-Aminolevulinate. 5-Aminolevulinate <=> (S)-4-Amino-5-oxopentanoate (R02272, EC 5.4.3.8). Catalysed by glutamate-1-semialdehyde 2,1-aminomutase: hemL (KB235_12225), KB235_13335.
3. 5-Aminolevulinate => Porphobilinogen. 2 5-Aminolevulinate <=> Porphobilinogen + 2 H2O (R00036, EC 4.2.1.24). Catalysed by porphobilinogen synthase: hemB (KB235_12230).
4. Porphobilinogen => Hydroxymethylbilane. 4 Porphobilinogen + H2O <=> Hydroxymethylbilane + 4 Ammonia (R00084, EC 2.5.1.61). Catalysed by hydroxymethylbilane synthase: hemC (KB235_12240).
5. Hydroxymethylbilane => Uroporphyrinogen III. Hydroxymethylbilane <=> Uroporphyrinogen III + H2O (R03165, EC 4.2.1.75). Catalysed by uroporphyrinogen-III synthase: KB235_12235.
6. Uroporphyrinogen III => Coproporphyrinogen III. Uroporphyrinogen III <=> Coproporphyrinogen III + 4 CO2 (R03197, EC 4.1.1.37). Catalysed by uroporphyrinogen decarboxylase: hemE (KB235_13035).
7. Coproporphyrinogen III => Coproporphyrin III. Coproporphyrinogen III + 3 Oxygen <=> Coproporphyrin III + 3 Hydrogen peroxide (R04178, EC 1.3.3.15). Catalysed by protoporphyrinogen/coproporphyrinogen III oxidase: hemG (KB235_13025), hemG (KB235_14250).
8. Coproporphyrin III => Fe-coproporphyrin III. Fe-coproporphyrin III + 2 H+ <=> Coproporphyrin III + Fe2+ (R11329, EC 4.99.1.9). Catalysed by protoporphyrin/coproporphyrin ferrochelatase: hemH (KB235_13030).
9. Fe-coproporphyrin III => Heme. Fe-coproporphyrin III + 2 Hydrogen peroxide <=> Heme + 2 CO2 + 4 H2O (R11522, EC 1.3.98.5). Catalysed by hydrogen peroxide-dependent heme synthase: KB235_03320.

[Heme biosynthesis, plants and bacteria, glutamate => heme (module M00121, partly present)]
1. L-Glutamate => L-Glutamyl-tRNA(Glu). Reaction R05578. No gene is listed for this step.
2. L-Glutamyl-tRNA(Glu) => (S)-4-Amino-5-oxopentanoate. Reaction R04109 (KB235_12245), as in step 1 of module M00926.
3. (S)-4-Amino-5-oxopentanoate => 5-Aminolevulinate. Reaction R02272 (hemL, KB235_13335), as in step 2 of module M00926.
4. 5-Aminolevulinate => Porphobilinogen. Reaction R00036 (hemB), as in step 3 of module M00926.
5. Porphobilinogen => Hydroxymethylbilane. Reaction R00084 (hemC), as in step 4 of module M00926.
6. Hydroxymethylbilane => Uroporphyrinogen III. Reaction R03165 (KB235_12235), as in step 5 of module M00926.
7. Uroporphyrinogen III => Coproporphyrinogen III. Reaction R03197 (hemE), as in step 6 of module M00926.
8. Coproporphyrinogen III => Protoporphyrinogen IX. Reaction R03220 or R06895. No gene is listed for this step.
9. Protoporphyrinogen IX => Protoporphyrin. Protoporphyrinogen IX + 3 Oxygen <=> Protoporphyrin + 3 Hydrogen peroxide (R03222, EC 1.3.3.4). Catalysed by protoporphyrinogen/coproporphyrinogen III oxidase: hemG. Alternatively: Protoporphyrinogen IX + 3 Quinone <=> Protoporphyrin + 3 Hydroquinone (R09489, EC 1.3.5.3). Catalysed by menaquinone-dependent protoporphyrinogen oxidase: KB235_00730.
10. Protoporphyrin => Heme. Protoporphyrin + Fe2+ <=> Heme + 2 H+ (R00310, EC 4.98.1.1). Catalysed by protoporphyrin/coproporphyrin ferrochelatase: hemH.

[Further reactions]
  Cob(II)yrinate a,c diamide => Adenosyl cobyrinate a,c diamide. 2 ATP + 2 Cob(II)yrinate a,c diamide + [Reduced NADPH---hemoprotein reductase] <=> 2 Triphosphate + 2 Adenosyl cobyrinate a,c diamide + [Oxidized NADPH---hemoprotein reductase] (R12184, EC 2.5.1.17). Catalysed by cob(I)alamin adenosyltransferase: KB235_08255.
  Fe-coproporphyrin III => Heme. Fe-coproporphyrin III + 2 S-Adenosyl-L-methionine <=> Heme + 2 CO2 + 2 5'-Deoxyadenosine + 2 L-Methionine (R12002, EC 1.3.98.6). Catalysed by AdoMet-dependent heme synthase: KB235_14255.
  Cob(I)yrinate a,c diamide => Adenosyl cobyrinate a,c diamide. Cob(I)yrinate a,c diamide + ATP <=> Adenosyl cobyrinate a,c diamide + Triphosphate (R05220, EC 2.5.1.17). Catalysed by cob(I)alamin adenosyltransferase: KB235_08255.
  Uroporphyrinogen I => Coproporphyrinogen I. Uroporphyrinogen I <=> Coproporphyrinogen I + 4 CO2 (R04972, EC 4.1.1.37). Catalysed by uroporphyrinogen decarboxylase: hemE.
  Heme => Heme O. Heme + H2O + trans,trans-Farnesyl diphosphate <=> Heme O + Diphosphate (R07411, EC 2.5.1.141). Catalysed by heme o synthase: KB235_11385.
  Heme O => Heme A. Heme O + H2O + 2 Acceptor <=> Heme A + 2 Reduced acceptor (R07412, EC 1.17.99.9). Catalysed by heme a synthase: KB235_11390.
  Heme => 5-Oxo-delta-bilirubin + Fe2+. Heme + 5 Reduced acceptor + 4 Oxygen <=> 5-Oxo-delta-bilirubin + Fe2+ + Formaldehyde + 5 Acceptor + 4 H2O (R10468, EC 1.14.99.48). Catalysed by heme oxygenase (staphylobilin-producing): KB235_01020.
  Cob(I)alamin => Cobamide coenzyme. ATP + Cob(I)alamin <=> Triphosphate + Cobamide coenzyme (R01492, EC 2.5.1.17). Catalysed by cob(I)alamin adenosyltransferase: KB235_08255.
  Cobinamide => Adenosyl cobinamide. ATP + Cobinamide <=> Triphosphate + Adenosyl cobinamide (R07268, EC 2.5.1.17). Catalysed by cob(I)alamin adenosyltransferase: KB235_08255.

[Modules complete in this genome]
  Heme biosynthesis, bacteria, glutamyl-tRNA => coproporphyrin III => heme (M00926)
